Organism: Lupinus albus
Source: MapMan bin assignment (PLAZA 5.0)

Genes assigned to this bin (1):
- Lalb_Chr18g0056581

MapMan bin: Lipid metabolism > fatty acid biosynthesis > acetyl-CoA generation > malonyl-CoA decarboxylase
Identifier: 5.1.2.4
Parent bin: Lipid metabolism > fatty acid biosynthesis > acetyl-CoA generation
